EMBL GEMs Neptunomonas qingdaonensis CGMCC 1 10971: Threonine and Lysine Metabolism
Organism: Neptunomonas qingdaonensis CGMCC 1 10971
12 reactions and 16 genes.
The model file names no subsystems; reactions are grouped by the subsystem or pathway that their identifiers have in BiGG, VMH, KEGG or MetaCyc, so a group may be only a fragment of its pathway.

1. Aspartate-semialdehyde dehydrogenase (ASAD), EC 1.2.1.11
   L-Aspartate 4-semialdehyde + NADP+ + Phosphate <=> 4-Phospho-L-aspartate + H+ + NADPH  (cytosol)
   Genes: WP_090729676.1 or WP_090729681.1

2. Aspartate kinase (ASPK), EC 2.7.2.4
   L-Aspartate + ATP <=> 4-Phospho-L-aspartate + ADP  (cytosol)
   Genes: WP_090724878.1

3. L-allo-threonine dehydrogenase (ATHRDHr), EC 1.1.1.381
   L-Allo-threonine + NADP+ <=> L-2-Amino-3-oxobutanoate + H+ + NADPH  (cytosol)
   Genes: WP_090726017.1

4. Dihydrodipicolinate synthase (DHDPS)
   L-Aspartate 4-semialdehyde + Pyruvate => 2,3-Dihydrodipicolinate + H+ + 2 H2O  (cytosol)
   Genes: WP_090727872.1

5. Dihydrodipicolinate reductase (NADPH) (DHDPRy), EC 1.3.1.26
   2,3-Dihydrodipicolinate + H+ + NADPH => NADP+ + 2,3,4,5-Tetrahydrodipicolinate  (cytosol)
   Genes: WP_090724227.1

6. Tetrahydrodipicolinate succinylase (THDPS), EC 2.3.1.117
   H2O + Succinyl-CoA + 2,3,4,5-Tetrahydrodipicolinate => CoA + N-Succinyl-2-L-amino-6-oxoheptanedioate  (cytosol)
   Genes: WP_090724595.1 or WP_090729086.1

7. Succinyldiaminopimelate transaminase (SDPTA), EC 2.6.1.17
   2-Oxoglutarate + N-Succinyl-LL-2,6-diaminoheptanedioate <=> L-Glutamate + N-Succinyl-2-L-amino-6-oxoheptanedioate  (cytosol)
   Genes: WP_090729090.1 or WP_090729402.1

8. Homoserine kinase (HSK), EC 2.7.1.39
   ATP + L-Homoserine => ADP + H+ + O-Phospho-L-homoserine  (cytosol)
   Genes: WP_090730922.1

9. Threonine synthase (THRS), EC 4.2.3.1
   H2O + O-Phospho-L-homoserine => Phosphate + L-Threonine  (cytosol)
   Genes: WP_090724060.1

10. Succinyl-diaminopimelate desuccinylase (SDPDS), EC 3.5.1.18
   H2O + N-Succinyl-LL-2,6-diaminoheptanedioate => LL-2,6-Diaminoheptanedioate + Succinate  (cytosol)
   Genes: WP_090729084.1

11. Diaminopimelate epimerase (DAPE), EC 5.1.1.7
   LL-2,6-Diaminoheptanedioate <=> Meso-2,6-Diaminoheptanedioate  (cytosol)
   Genes: WP_090723534.1

12. Diaminopimelate decarboxylase (DAPDC), EC 4.1.1.20
   Meso-2,6-Diaminoheptanedioate + H+ => CO2 + L-Lysine  (cytosol)
   Genes: WP_090723531.1 or WP_090725235.1